# Protein modification > lipidation > glycophosphatidylinositol (GPI) anchor addition > GPI pre-assembly > GPI N-acetylglucosamine transferase complex > component PIG-P

Organism: Vaccinium macrocarpon
Source: MapMan bin assignment (PLAZA 5.0)

Genes assigned to this bin (1):
- vmacro19009

Identifier: 18.3.4.1.1.4
Parent bin: Protein modification > lipidation > glycophosphatidylinositol (GPI) anchor addition > GPI pre-assembly > GPI N-acetylglucosamine transferase complex
